Organism: Anthoceros agrestis
Source: MapMan bin assignment (PLAZA 5.0)

Voltage-gated calcium cation channel (1):
AagrBONN_evm.TU.Sc2ySwM_344.5080

Voltage-gated potassium cation channel (19):
AagrBONN_evm.TU.Sc2ySwM_100.2, AagrBONN_evm.TU.Sc2ySwM_104.2, AagrBONN_evm.TU.Sc2ySwM_117.3077, AagrBONN_evm.TU.Sc2ySwM_117.3093, AagrBONN_evm.TU.Sc2ySwM_178.12, AagrBONN_evm.TU.Sc2ySwM_178.3, AagrBONN_evm.TU.Sc2ySwM_178.8, AagrBONN_evm.TU.Sc2ySwM_192.7, AagrBONN_evm.TU.Sc2ySwM_193.1, AagrBONN_evm.TU.Sc2ySwM_36.2, AagrBONN_evm.TU.Sc2ySwM_362.1538, AagrBONN_evm.TU.Sc2ySwM_362.1541, AagrBONN_evm.TU.Sc2ySwM_362.1543, AagrBONN_evm.TU.Sc2ySwM_362.1549, AagrBONN_evm.TU.Sc2ySwM_362.1605, AagrBONN_evm.TU.Sc2ySwM_362.2089, AagrBONN_evm.TU.Sc2ySwM_362.2092, AagrBONN_evm.TU.Sc2ySwM_87.3, AagrBONN_evm.TU.Sc2ySwM_9.3

Voltage-gated potassium cation channel (2):
AagrBONN_evm.TU.Sc2ySwM_117.1353, AagrBONN_evm.TU.Sc2ySwM_117.1382

Cyclic nucleotide-gated cation channel (3):
AagrBONN_evm.TU.Sc2ySwM_228.4601, AagrBONN_evm.TU.Sc2ySwM_344.1283, AagrBONN_evm.TU.Sc2ySwM_344.2152

Cation channel (3):
AagrBONN_evm.TU.Sc2ySwM_117.2350 AagrBONN_evm.TU.Sc2ySwM_117.2360 AagrBONN_evm.TU.Sc2ySwM_368.2877

MapMan bin: Solute transport > channels > VIC superfamily
Identifier: 24.3.2
Parent bin: Solute transport > channels
Child terms with annotated genes: Solute transport > channels > VIC superfamily > voltage-gated calcium cation channel (TPC) (1); Solute transport > channels > VIC superfamily > voltage-gated potassium cation channel (AKT/SKOR/GORK) (19); Solute transport > channels > VIC superfamily > voltage-gated potassium cation channel (TPK/KCO) (2); Solute transport > channels > VIC superfamily > cyclic nucleotide-gated cation channel (CNGC) (3); Solute transport > channels > VIC superfamily > cation channel (DMI1) (3)
